Organism: Paramagnetospirillum kuznetsovii. Proteins placed by automatic annotation (unreviewed entries).

Sub-pathway: glutaryl-CoA from L-lysine
Step 6 of 6: dihydrolipoyllysine-residue succinyltransferase (EC 2.3.1.61). Genes: CU669_02370 (A0A364P3R4)
  N(6)-[(R)-dihydrolipoyl]-L-lysyl-[protein] + succinyl-CoA = N(6)-[(R)-S(8)-succinyldihydrolipoyl]-L-lysyl-[protein] + CoA [RHEA:15213]

Pathway: L-lysine degradation via saccharopine pathway (amino-acid degradation) in Paramagnetospirillum kuznetsovii.
